Organism: Leishmania mexicana MHOM/GT/2001/U1103. Proteins placed by automatic annotation (unreviewed entries).

Sub-pathway: nicotinate D-ribonucleotide from nicotinate
Step 1 of 1: nicotinate phosphoribosyltransferase (EC 6.3.4.21). Genes: LMXM_32_0960 (E9B3S9)
  5-phospho-alpha-D-ribose 1-diphosphate + nicotinate + ATP + H2O = nicotinate beta-D-ribonucleotide + ADP + phosphate + diphosphate [RHEA:36163]

Sub-pathway: quinolinate from L-kynurenine
Step 2 of 3: kynureninase (EC 3.7.1.3). Genes: KYNU (LMXM_26_2240, E9AYK4)
  L-kynurenine + H2O = anthranilate + L-alanine + H(+) [RHEA:16813]
  3-hydroxy-L-kynurenine + H2O = 3-hydroxyanthranilate + L-alanine + H(+) [RHEA:25143]

Not placed at a step:
Other members. Genes: LMXM_31_1670 (E9B2U3)

Pathway: NAD(+) biosynthesis (cofactor biosynthesis) in Leishmania mexicana MHOM/GT/2001/U1103.
